# Photosynthesis > photophosphorylation > Cytb6/f to PS-I electron carriers > cytochrome hemoprotein (Cytc6a)

Organism: Vaccinium macrocarpon
Source: MapMan bin assignment (PLAZA 5.0)

Genes assigned to this bin (1):
- vmacro03514

Identifier: 1.1.3.2
Parent bin: Photosynthesis > photophosphorylation > Cytb6/f to PS-I electron carriers
